# Carbohydrate metabolism > sucrose metabolism

Organism: Oryza sativa Kitaake
Source: MapMan bin assignment (PLAZA 5.0)

Carbohydrate metabolism > sucrose metabolism > triose-phosphate translocation (2):
OsKitaake05g084500, OsKitaake01g098400

Carbohydrate metabolism > sucrose metabolism > biosynthesis (21):
OsKitaake01g033200 OsKitaake10g034000 OsKitaake05g032900 OsKitaake05g175300 OsKitaake11g084900 OsKitaake02g013600 OsKitaake02g035100 OsKitaake09g191800 OsKitaake03g312800 OsKitaake08g108700 OsKitaake01g395300 OsKitaake01g172900 OsKitaake06g230400 OsKitaake02g066100 OsKitaake01g439600 OsKitaake01g411600 OsKitaake08g015100 OsKitaake06g104600 OsKitaake03g358200 OsKitaake01g449200 OsKitaake05g155000

Carbohydrate metabolism > sucrose metabolism > translocation (1):
OsKitaake02g392700

Carbohydrate metabolism > sucrose metabolism > degradation (37):
OsKitaake09g022100, OsKitaake02g203700, OsKitaake11g052100, OsKitaake02g193400, OsKitaake04g121200, OsKitaake02g005600, OsKitaake08g010100, OsKitaake01g431800, OsKitaake04g071500, OsKitaake05g140900, OsKitaake03g172300, OsKitaake04g298400, OsKitaake05g238000, OsKitaake01g155100, OsKitaake01g466800, OsKitaake02g396500, OsKitaake01g065300, OsKitaake07g230100, OsKitaake03g209300, OsKitaake01g319900, OsKitaake06g066500, OsKitaake01g485700, OsKitaake07g063600, OsKitaake05g060600, OsKitaake05g231700,
OsKitaake01g307800, OsKitaake04g121100, OsKitaake02g021000, OsKitaake03g156100, OsKitaake02g195800, OsKitaake07g126300, OsKitaake04g054900, OsKitaake04g298500, OsKitaake04g208800, OsKitaake06g090500, OsKitaake04g133400, OsKitaake04g118700

Carbohydrate metabolism > sucrose metabolism > regulation of sucrose/starch partitioning (2):
- OsKitaake05g048700
- OsKitaake03g142000

Identifier: 3.1
Parent bin: Carbohydrate metabolism
Child terms with annotated genes: Carbohydrate metabolism > sucrose metabolism > triose-phosphate translocation (2); Carbohydrate metabolism > sucrose metabolism > biosynthesis (21); Carbohydrate metabolism > sucrose metabolism > translocation (1); Carbohydrate metabolism > sucrose metabolism > degradation (37); Carbohydrate metabolism > sucrose metabolism > regulation of sucrose/starch partitioning (2)
